# Cytoskeleton organisation > actin and tubulin folding > post-CCT Tubulin folding pathway > tubulin folding cofactor (ARL2)

Organism: Davidia involucrata
Source: MapMan bin assignment (PLAZA 5.0)

Genes assigned to this bin (1):
- Dinv39989

Identifier: 20.3.3.2
Parent bin: Cytoskeleton organisation > actin and tubulin folding > post-CCT Tubulin folding pathway
